Glycolate biosynthesis in Sinorhizobium sojae CCBAU 05684

Class: Organic acid metabolism. Proteins placed by automatic annotation (unreviewed entries).

Sub-pathway: glycolate from 2-phosphoglycolate
Step 1 of 1: phosphoglycolate phosphatase (EC 3.1.3.18). Genes: SJ05684_c17600 (A0A249PBQ8)
  2-phosphoglycolate + H2O = glycolate + phosphate [RHEA:14369]
